Organism: Paracoccus lutimaris. Proteins placed by automatic annotation (unreviewed entries).

Sub-pathway: AMP from IMP
Step 1 of 2: adenylosuccinate synthase (EC 6.3.4.4). Genes: purA (DFP89_105154, A0A368Z3T6)
  IMP + L-aspartate + GTP = N(6)-(1,2-dicarboxyethyl)-AMP + GDP + phosphate + 2 H(+) [RHEA:15753]
Step 2 of 2: adenylosuccinate lyase (EC 4.3.2.2). Genes: DFP89_10470 (A0A368Z2K1)
  (2S)-2-[5-amino-1-(5-phospho-beta-D-ribosyl)imidazole-4-carboxamido]succinate = 5-amino-1-(5-phospho-beta-D-ribosyl)imidazole-4-carboxamide + fumarate [RHEA:23920]
  N(6)-(1,2-dicarboxyethyl)-AMP = fumarate + AMP [RHEA:16853]

Pathway: AMP biosynthesis via de novo pathway (purine metabolism) in Paracoccus lutimaris.
